Flp/Tad pili in Novibacillus thermophilus SG-1

Genome GCF_002005165.1 (Bacilli); 7 of 12 orthologous groups present.

- CpaB, Flp/Tad pilus assembly protein CpaB/RcpC (COG3745): B0W44_RS00430 (WP_077718306.1, 267 aa), B0W44_RS07435 (WP_077719508.1, 191 aa), B0W44_RS07545 (WP_169835473.1, 236 aa), B0W44_RS15725 (WP_077720851.1, 267 aa), B0W44_RS15855 (WP_077720866.1, 157 aa)
- CpaE, Flp/Tad pilus assembly ATPase CpaE/TadZ, contains N-terminal REC/TadZ_N domain (COG4963): B0W44_RS00435 (WP_077718307.1, 378 aa)
- CpaF, Flp/Tad pilus assembly ATPase CpaF/TadA (COG4962): B0W44_RS07440 (WP_149026952.1, 410 aa), B0W44_RS07555 (WP_077719531.1, 453 aa), B0W44_RS15715 (WP_077720849.1, 456 aa), B0W44_RS15850 (WP_077720865.1, 93 aa)
- TadB, Flp/Tad pilus assembly platform protein TadB (COG4965): B0W44_RS00445 (WP_077718308.1, 310 aa), B0W44_RS07445 (WP_077719510.1, 285 aa), B0W44_RS07560 (WP_077719532.1, 299 aa), B0W44_RS07565 (WP_077719533.1, 269 aa), B0W44_RS15705 (WP_077720847.1, 267 aa), B0W44_RS15710 (WP_077720848.1, 298 aa)
- TadC, Flp/Tad pilus assembly platform protein TadC (COG2064): B0W44_RS00450 (WP_077718309.1, 312 aa)
- TadD, Flp/Tad pilus assembly pilotin TadD, contains TPR repeats (COG5010): B0W44_RS10995 (WP_077720072.1, 522 aa)
- TadE, Flp/Tad pilus assembly protein TadE/TadG (TadG includes C-terminal von Willebrand factor A (vWFA) domain) (COG4961): B0W44_RS00460 (WP_077718311.1, 126 aa)
Not found in this genome: CpaA (COG4960), CpaC (COG4964), Flp (COG3847), RcpB (COG6008), TadF (COG6007)
